Pathway: Bacterial chemotaxis - Clostridium cf. saccharolyticum K10
KEGG pathway cso02030
Organism: Clostridium cf. saccharolyticum K10 (Prokaryotes > Bacteria > Clostridia > Lacrimispora)
The steps and any description are KEGG's general ones. This genome's genes are matched to them by orthology.
Class: Cellular Processes > Cell motility

[Interactions and regulation (reference wiring, genes placed by orthology)]
  D-Ribose activates CLS_19680 [rbsB]/CLS_21020 [rbsB].
  D-Galactose activates CLS_33240 [mglB].

[Genes]
  CLS_19680: monosaccharide ABC transporter substrate-binding protein, CUT2 family (TC 3.A.1.2.-) [K10439]
  CLS_21020: monosaccharide ABC transporter substrate-binding protein, CUT2 family (TC 3.A.1.2.-) [K10439]
  CLS_33240: monosaccharide ABC transporter substrate-binding protein, CUT2 family (TC 3.A.1.2.-) [K10540]
